MapMan bin: RNA processing > pre-mRNA splicing > spliceosome-associated non-snRNP MOS4-associated complex (MAC) > core components > component CDC5/MAC1
Species: Oropetium thomaeum
Database: MapMan bin assignment (PLAZA 5.0)
Identifier: 16.2.5.1.2
Parent bin: RNA processing > pre-mRNA splicing > spliceosome-associated non-snRNP MOS4-associated complex (MAC) > core components

Genes assigned to this bin (1):
- Ot_Chr6_g08892
